Nicotinate and nicotinamide metabolism in Hyphomicrobium sp. (strain MC1)
Subsystem of Path2Models BMID000000141184, a genome-scale metabolic model of Hyphomicrobium sp. (strain MC1). It holds 26 reactions and 29 genes.
The model assigns no subsystems; reactions are grouped by the KEGG pathway of their KEGG reaction, so a group may be only a fragment of its pathway. Arrows are two-way because the pipeline did not curate directions.

- fumarate(2-) ⇌ maleate(2-) in the intracellular. Maleate cis-trans-isomerase (EC 5.2.1.1), encoded by HYPMC_0201 or MetaCyc_GJ7O_197_MONOMER.
- H2O + maleamate ⇌ maleate(2-) + NH4(+) in the intracellular. maleamate amidohydrolase (EC 3.5.1.107), encoded by MetaCyc_GJ7O_198_MONOMER.
- H(+) + diphosphate(3-) + AMP + NAD(+) ⇌ NH4(+) + ATP + deamido-NAD(2-) in the intracellular. deamido-NAD+:ammonia ligase (AMP-forming) (EC 6.3.1.5, 6.3.5.1), encoded by HYPMC_2216 or MetaCyc_GJ7O_2218_MONOMER.
- H(+) + nicotinate beta-D-ribonucleotide + ATP ⇌ diphosphate(3-) + deamido-NAD(2-) in the intracellular. ATP:nicotinamide-nucleotide adenylyltransferase (EC 2.7.7.1, 2.7.7.18), encoded by HYPMC_0106 or MetaCyc_GJ7O_103_MONOMER.
- H2O + ATP + deamido-NAD(2-) + L-glutamine zwitterion ⇌ H(+) + diphosphate(3-) + AMP + NAD(+) + L-glutamate in the intracellular. Deamido-NAD+:L-glutamine amido-ligase (AMP-forming) (EC 6.3.1.5, 6.3.5.1), encoded by HYPMC_2216 or MetaCyc_GJ7O_2218_MONOMER.
- 2 H(+) + NADH(2-) + dioxygen + 6-hydroxynicotinate ⇌ CO(2) + H2O + NAD(+) + pyridine-2,5-diol in the intracellular. 6-hydroxynicotinate,NADH:oxygen oxidoreductase (3-hydroxylating, decarboxylating) (EC 1.14.13.114), encoded by HYPMC_0199 or MetaCyc_GJ7O_195_MONOMER.
- 2 H(+) + 5-phosphoribosyl diphosphate + quinolinate(2-) ⇌ diphosphate(3-) + CO(2) + nicotinate beta-D-ribonucleotide in the intracellular. Nicotinate-nucleotide:pyrophosphate phosphoribosyltransferase (carboxylating) (EC 2.4.2.19), encoded by HYPMC_2976 or MetaCyc_GJ7O_2989_MONOMER.
- nicotinate beta-D-ribonucleotide + H2O ⇌ beta-D-ribosylnicotinate + phosphate in the intracellular. Nicotinate D-ribonucleotide phosphohydrolase (EC 3.1.3.5), encoded by HYPMC_2680.
- H(+) + nicotinate + 5-phosphoribosyl diphosphate ⇌ diphosphate(3-) + nicotinate beta-D-ribonucleotide in the intracellular. Nicotinate D-ribonucleotide:diphosphate phosphoribosyltransferase (EC 2.4.2.11), encoded by HYPMC_0279 or MetaCyc_GJ7O_270_MONOMER.
- H2O + beta-nicotinamide D-ribonucleotide ⇌ NH4(+) + nicotinate beta-D-ribonucleotide in the intracellular. Nicotinamide-D-ribonucleotide amidohydrolase (EC 3.5.1.42), encoded by MetaCyc_GJ7O_2082_MONOMER.
- H2O + nicotinamide ⇌ NH4(+) + nicotinate in the intracellular. Nicotinamide amidohydrolase (EC 3.5.1.19), encoded by MetaCyc_GJ7O_222_MONOMER or MetaCyc_GJ7O_3879_MONOMER.
- H2O + nicotinate + ferricytochrome ⇌ 2 H(+) + ferrocytochrome + 6-hydroxynicotinate in the intracellular. nicotinate:cytochrome 6-oxidoreductase (hydroxylating) (EC 1.17.2.1), no gene assigned.
- H(+) + ATP + beta-nicotinamide D-ribonucleotide ⇌ diphosphate(3-) + NAD(+) in the intracellular. ATP:nicotinamide-nucleotide adenylyltransferase (EC 2.7.7.1, 2.7.7.18), encoded by HYPMC_0106.
- H(+) + NADP(+) + ADP ⇌ ATP + NAD(+) in the intracellular. ATP:NAD+ 2'-phosphotransferase (EC 2.7.1.23), encoded by HYPMC_2421 or HYPMC_0774 or MetaCyc_GJ7O_2421_MONOMER.
- NADPH + NAD(+) ⇌ NADH(2-) + NADP(+) in the intracellular. NADPH:NAD+ oxidoreductase (EC 1.6.1.1, 1.6.1.2), encoded by HYPMC_0774 or HYPMC_2421 or MetaCyc_GJ7O_773_MONOMER.
- H(+) + H(+) + NADH(2-) + Iminoaspartate ⇌ L-aspartate(1-) + NAD(+) in the intracellular. L-aspartate:NAD+ oxidoreductase (deaminating) (EC 1.4.1.21), encoded by HYPMC_2975.
- H(+) + hydrogen peroxide + Iminoaspartate ⇌ dioxygen + L-aspartate(1-) in the intracellular. L-aspartate:oxygen oxidoreductase (EC 1.4.3.16), encoded by HYPMC_2975 or MetaCyc_GJ7O_2988_MONOMER.
- H(+) + H(+) + Iminoaspartate + NADPH ⇌ L-aspartate(1-) + NADP(+) in the intracellular. L-aspartate:NADP+ oxidoreductase (deaminating) (EC 1.4.1.21), encoded by HYPMC_2975.
- H2O + NADP(+) ⇌ NAD(+) + phosphate in the intracellular. NADP+ 2'-phosphohydrolase (EC 3.1.3.-), no gene assigned.
- H2O + NAD(+) ⇌ H(+) + nicotinamide + ADP-D-ribose in the intracellular. NAD nucleosidase, mitochondrial (EC 3.2.2.5, 3.2.2.6, 3.5.1.-), no gene assigned.
- H2O + beta-nicotinamide D-ribonucleotide ⇌ H(+) + nicotinamide + D-ribose 5-phosphate in the intracellular. Nicotinamide D-ribonucleotide phosphoribohydrolase (EC 3.2.2.14), no gene assigned.
- H2O + NAD(+) ⇌ 2 H(+) + AMP + beta-nicotinamide D-ribonucleotide in the intracellular. NAD+ phosphohydrolase (EC 3.6.1.22, 3.6.1.9, 6.5.1.2), no gene assigned.
- H2O + beta-nicotinamide D-ribonucleotide ⇌ beta-nicotinamide D-riboside + phosphate in the intracellular. Nicotinamide ribonucleotide phosphohydrolase (EC 3.1.3.5), encoded by HYPMC_2680 or MetaCyc_GJ7O_2686_MONOMER.
- H(+) + N-formylmaleamate ⇌ dioxygen + pyridine-2,5-diol in the intracellular. 2,5-dihydroxypyridine:oxygen 5,6-oxidoreductase (EC 1.13.11.9), encoded by MetaCyc_GJ7O_199_MONOMER.
- Iminoaspartate + glycerone phosphate ⇌ 2 H2O + quinolinate(2-) + phosphate in the intracellular. glycerone phosphate:iminosuccinate alkyltransferase (cyclizing) (EC 2.5.1.72), encoded by HYPMC_2974 or MetaCyc_GJ7O_2987_MONOMER.
- H2O + N-formylmaleamate ⇌ H(+) + formate + maleamate in the intracellular. N-formylmaleamic acid amidohydrolase (EC 3.5.1.106), encoded by HYPMC_0200 or MetaCyc_GJ7O_196_MONOMER.

Genes: HYPMC_0201, MetaCyc_GJ7O_197_MONOMER, HYPMC_2975, MetaCyc_GJ7O_2988_MONOMER, HYPMC_2974, MetaCyc_GJ7O_2987_MONOMER, HYPMC_2976, MetaCyc_GJ7O_2989_MONOMER, HYPMC_0199, MetaCyc_GJ7O_195_MONOMER, HYPMC_2680, HYPMC_0106, MetaCyc_GJ7O_103_MONOMER, HYPMC_2216, MetaCyc_GJ7O_2218_MONOMER, HYPMC_0279, MetaCyc_GJ7O_270_MONOMER, MetaCyc_GJ7O_2686_MONOMER, HYPMC_2421, HYPMC_0774, MetaCyc_GJ7O_2421_MONOMER, MetaCyc_GJ7O_773_MONOMER, HYPMC_0200, MetaCyc_GJ7O_196_MONOMER, MetaCyc_GJ7O_2082_MONOMER, MetaCyc_GJ7O_222_MONOMER, MetaCyc_GJ7O_3879_MONOMER, MetaCyc_GJ7O_198_MONOMER, MetaCyc_GJ7O_199_MONOMER